Isoflavonoid biosynthesis - Cucurbita moschata (crookneck pumpkin)
KEGG pathway cmos00943
Organism: Cucurbita moschata (crookneck pumpkin) (Eukaryotes > Plants > Eudicots > Cucumber family)
The steps and any description are KEGG's general ones. This genome's genes are matched to them by orthology.
Class: Metabolism > Biosynthesis of other secondary metabolites

[Reactions]
- Formononetin => 2'-Hydroxyformononetin. Formononetin + [Reduced NADPH---hemoprotein reductase] + Oxygen <=> 2'-Hydroxyformononetin + [Oxidized NADPH---hemoprotein reductase] + H2O (R06560, EC 1.14.14.89, 1.14.14.90). Catalysed by isoflavone/4'-methoxyisoflavone 2'-hydroxylase: 111448607, 111452969, 111453889.
- Daidzein => 2'-Hydroxydaidzein. Daidzein + [Reduced NADPH---hemoprotein reductase] + Oxygen <=> 2'-Hydroxydaidzein + [Oxidized NADPH---hemoprotein reductase] + H2O (R06606, EC 1.14.14.90). Catalysed by isoflavone/4'-methoxyisoflavone 2'-hydroxylase: 111448607, 111452969, 111453889.
- Pseudobaptigenin => 2',7-Dihydroxy-4',5'-methylenedioxyisoflavone. Pseudobaptigenin + [Reduced NADPH---hemoprotein reductase] + Oxygen <=> 2',7-Dihydroxy-4',5'-methylenedioxyisoflavone + [Oxidized NADPH---hemoprotein reductase] + H2O (R07746, EC 1.14.14.90). Catalysed by isoflavone/4'-methoxyisoflavone 2'-hydroxylase: 111448607, 111452969, 111453889.
- Biochanin A => 2'-Hydroxybiochanin A. Biochanin A + [Reduced NADPH---hemoprotein reductase] + Oxygen <=> 2'-Hydroxybiochanin A + [Oxidized NADPH---hemoprotein reductase] + H2O (R06561, EC 1.14.14.90). Catalysed by isoflavone/4'-methoxyisoflavone 2'-hydroxylase: 111448607, 111452969, 111453889.
- Genistein => 2'-Hydroxygenistein. Genistein + [Reduced NADPH---hemoprotein reductase] + Oxygen <=> 2'-Hydroxygenistein + [Oxidized NADPH---hemoprotein reductase] + H2O (R06607, EC 1.14.14.90). Catalysed by isoflavone/4'-methoxyisoflavone 2'-hydroxylase: 111448607, 111452969, 111453889.
